D-ribose degradation in Nonomuraea maritima

Class: Carbohydrate metabolism. Proteins placed by automatic annotation (unreviewed entries).

Sub-pathway: D-ribose 5-phosphate from beta-D-ribopyranose
Step 2 of 2: ribokinase (EC 2.7.1.15). Genes: rbsK (SAMN05421874_104159, A0A1G8XXH1)
  D-ribose + ATP = D-ribose 5-phosphate + ADP + H(+) [RHEA:13697]
